Organism: Rattus norvegicus (translated from human by orthology)

Regulation collected from pathway and interaction resources:
- Myc (Myc proto-oncogene protein) activates [this gene product] [SPIKE; PMID 17093053]
- A0A0G2JSI8 regulates transcription of [this gene product] [HTRIdb; PMID 20610535]
- Binding partners, no direction known: A6J288 [HINT, IntAct; PMID 24606901, 28380382]; Suclg1 [HINT, HPRD, IntAct, SPIKE; PMID 15234968, 32627745, 33961781, 10873456]

Target: Suclg2
Identifier: A0A8I6AIH6